Amino sugar and nucleotide sugar metabolism - Novosphingobium decolorationis
KEGG pathway ndr00520
Organism: Novosphingobium decolorationis (Prokaryotes > Bacteria > Alphaproteobacteria > Novosphingobium)
Derived from the reference map by orthology, which does not show that the pathway is active here.
Only part of this genome's gene assignments is listed here.
Class: Metabolism > Glycan biosynthesis and metabolism

## UDP-MurNAc biosynthesis, Fru-6P => UDP-MurNAc (module M00995, complete in this genome)
1) D-Fructose 6-phosphate => D-Glucosamine 6-phosphate. L-Glutamine + D-Fructose 6-phosphate <=> L-Glutamate + D-Glucosamine 6-phosphate (R00768, EC 2.6.1.16). Catalysed by glutamine---fructose-6-phosphate transaminase (isomerizing): HT578_01750, glmS (HT578_20140).
2) D-Glucosamine 6-phosphate <=> alpha-D-Glucosamine 1-phosphate. alpha-D-Glucosamine 1-phosphate <=> D-Glucosamine 6-phosphate (R02060, EC 5.4.2.10). Catalysed by phosphoglucosamine mutase: HT578_12210.
3) alpha-D-Glucosamine 1-phosphate => N-Acetyl-alpha-D-glucosamine 1-phosphate. Acetyl-CoA + alpha-D-Glucosamine 1-phosphate <=> CoA + N-Acetyl-alpha-D-glucosamine 1-phosphate (R05332, EC 2.3.1.157). Catalysed by bifunctional UDP-N-acetylglucosamine pyrophosphorylase / glucosamine-1-phosphate N-acetyltransferase: glmU (HT578_20160).
4) N-Acetyl-alpha-D-glucosamine 1-phosphate => UDP-N-acetyl-alpha-D-glucosamine. UTP + N-Acetyl-alpha-D-glucosamine 1-phosphate <=> Diphosphate + UDP-N-acetyl-alpha-D-glucosamine (R00416, EC 2.7.7.23). Catalysed by bifunctional UDP-N-acetylglucosamine pyrophosphorylase / glucosamine-1-phosphate N-acetyltransferase: glmU.
5) UDP-N-acetyl-alpha-D-glucosamine => UDP-N-acetyl-3-(1-carboxyvinyl)-D-glucosamine. Phosphoenolpyruvate + UDP-N-acetyl-alpha-D-glucosamine <=> UDP-N-acetyl-3-(1-carboxyvinyl)-D-glucosamine + Orthophosphate (R00660, EC 2.5.1.7). Catalysed by UDP-N-acetylglucosamine 1-carboxyvinyltransferase: murA (HT578_12400).
6) UDP-N-acetyl-3-(1-carboxyvinyl)-D-glucosamine => UDP-N-acetylmuramate. UDP-N-acetylmuramate + NAD+ <=> UDP-N-acetyl-3-(1-carboxyvinyl)-D-glucosamine + NADH + H+ (R03191, EC 1.3.1.98). Catalysed by UDP-N-acetylmuramate dehydrogenase: murB (HT578_18995). Alternatively: UDP-N-acetylmuramate + NADP+ <=> UDP-N-acetyl-3-(1-carboxyvinyl)-D-glucosamine + NADPH + H+ (R03192, EC 1.3.1.98). Catalysed by UDP-N-acetylmuramate dehydrogenase: murB.

## UDP-Glc biosynthesis, Glc => UDP-Glc (module M00549, complete in this genome)
1) alpha-D-Glucose => alpha-D-Glucose 6-phosphate. ATP + alpha-D-Glucose <=> ADP + alpha-D-Glucose 6-phosphate (R01786, EC 2.7.1.2). Catalysed by glucokinase: HT578_18715.
2) alpha-D-Glucose 6-phosphate <=> D-Glucose 1-phosphate. D-Glucose 1-phosphate <=> alpha-D-Glucose 6-phosphate (R00959, EC 5.4.2.2). Catalysed by phosphoglucomutase: HT578_20710.
3) D-Glucose 1-phosphate <=> UDP-glucose. UTP + D-Glucose 1-phosphate <=> Diphosphate + UDP-glucose (R00289, EC 2.7.7.9). Catalysed by UTP--glucose-1-phosphate uridylyltransferase: HT578_12405.

## GDP-D-Rha4N biosynthesis, Fru-6P => GDP-D-Rha4N (module M01006, complete in this genome)
1) D-Fructose 6-phosphate <=> D-Mannose 6-phosphate. D-Mannose 6-phosphate <=> D-Fructose 6-phosphate (R00772, EC 5.3.1.8). Catalysed by mannose-6-phosphate isomerase: HT578_08305; mannose-1-phosphate guanylyltransferase / mannose-6-phosphate isomerase: HT578_08310.
2) D-Mannose 6-phosphate <=> D-Mannose 1-phosphate (R01818, EC 5.4.2.8). Catalysed by phosphomannomutase: HT578_15480.
3) D-Mannose 1-phosphate <=> GDP-mannose. GTP + D-Mannose 1-phosphate <=> Diphosphate + GDP-mannose (R00885, EC 2.7.7.13). Catalysed by mannose-1-phosphate guanylyltransferase / mannose-6-phosphate isomerase: HT578_08310.
4) GDP-mannose => GDP-4-dehydro-6-deoxy-D-mannose. GDP-mannose <=> GDP-4-dehydro-6-deoxy-D-mannose + H2O (R00888, EC 4.2.1.47). Catalysed by GDPmannose 4,6-dehydratase: gmd (HT578_08425).
5) GDP-4-dehydro-6-deoxy-D-mannose => GDP-4-amino-4,6-dideoxy-alpha-D-mannose. GDP-4-amino-4,6-dideoxy-alpha-D-mannose + 2-Oxoglutarate <=> GDP-4-dehydro-6-deoxy-D-mannose + L-Glutamate (R10460, EC 2.6.1.102). Catalysed by perosamine synthetase: HT578_08650.

## UDP-GlcA/GalA biosynthesis, UDP-Glc => UDP-GlcA => UDP-GalA (module M00999, complete in this genome)
1) UDP-glucose => UDP-glucuronate. UDP-glucose + H2O + 2 NAD+ <=> UDP-glucuronate + 2 NADH + 2 H+ (R00286, EC 1.1.1.22). Catalysed by UDPglucose 6-dehydrogenase: HT578_09935.
2) UDP-glucuronate <=> UDP-D-galacturonate (R01385, EC 5.1.3.6). Catalysed by UDP-glucuronate 4-epimerase: HT578_08275.

## UDP-MurNAc biosynthesis, anhMurNAc => UDP-MurNAc (module M00996, partly present)
1) 1,6-Anhydro-N-acetyl-beta-muramate => N-Acetylmuramic acid 6-phosphate. ATP + 1,6-Anhydro-N-acetyl-beta-muramate + H2O <=> ADP + N-Acetylmuramic acid 6-phosphate (R12755, EC 2.7.1.170). Catalysed by anhydro-N-acetylmuramic acid kinase: HT578_01760.
2) N-Acetylmuramic acid 6-phosphate => N-Acetylmuramate. Reaction R11785.
3) N-Acetylmuramate => N-Acetylmuramic acid alpha-1-phosphate. N-Acetylmuramate + ATP <=> N-Acetylmuramic acid alpha-1-phosphate + ADP (R11024, EC 2.7.1.221). Catalysed by N-acetylmuramate 1-kinase: HT578_04195.
4) N-Acetylmuramic acid alpha-1-phosphate => UDP-N-acetylmuramate. N-Acetylmuramic acid alpha-1-phosphate + UTP <=> UDP-N-acetylmuramate + Diphosphate (R11025, EC 2.7.7.99). Catalysed by N-acetyl-alpha-D-muramate 1-phosphate uridylyltransferase: HT578_04190.

## Further reactions
* UDP-glucose <=> UDP-alpha-D-galactose (R00291, EC 5.1.3.2). Catalysed by UDP-glucose 4-epimerase: HT578_08370, galE (HT578_08420).
* UDP-N-acetyl-alpha-D-glucosamine <=> UDP-N-acetyl-D-mannosamine (R00420, EC 5.1.3.14). Catalysed by UDP-N-acetylglucosamine 2-epimerase (non-hydrolysing): wecB (HT578_17455).
* N-Acetyl-D-glucosamine 6-phosphate => D-Glucosamine 6-phosphate. N-Acetyl-D-glucosamine 6-phosphate + H2O <=> D-Glucosamine 6-phosphate + Acetate (R02059, EC 3.5.1.25). Catalysed by N-acetylglucosamine-6-phosphate deacetylase: nagA (HT578_01745).
* N-Acetyl-D-glucosamine => N-Acetyl-alpha-D-glucosamine 1-phosphate. N-Acetyl-D-glucosamine + ATP <=> N-Acetyl-alpha-D-glucosamine 1-phosphate + ADP (R08968, EC 2.7.1.162, 2.7.1.-). Catalysed by N-acetylmuramate 1-kinase: HT578_04195.
* D-Glucosamine => D-Glucosamine 6-phosphate. ATP + D-Glucosamine <=> ADP + D-Glucosamine 6-phosphate (R01961, EC 2.7.1.8). Catalysed by glucosamine kinase: HT578_01730.
* Chitobiose => N-Acetyl-D-glucosamine. Chitobiose + H2O <=> 2 N-Acetyl-D-glucosamine (R00022, EC 3.2.1.52). Catalysed by beta-N-acetylhexosaminidase: nagZ (HT578_11465), HT578_19670.
* N-Acetylmuramic acid 6-phosphate <=> N-Acetyl-D-glucosamine 6-phosphate. (R)-Lactate + N-Acetyl-D-glucosamine 6-phosphate <=> N-Acetylmuramic acid 6-phosphate + H2O (R08555, EC 4.2.1.126). Catalysed by N-acetylmuramic acid 6-phosphate etherase: HT578_01775.
* alpha-D-Glucose 6-phosphate <=> beta-D-Fructose 6-phosphate (R02740, EC 5.3.1.9). Catalysed by glucose-6-phosphate isomerase: pgi (HT578_04365).
* alpha-D-Glucose 6-phosphate <=> D-Fructose 6-phosphate (R13199, EC 5.3.1.9). Catalysed by glucose-6-phosphate isomerase: pgi.
* D-Glucose 1-phosphate <=> ADP-glucose. ATP + D-Glucose 1-phosphate <=> Diphosphate + ADP-glucose (R00948, EC 2.7.7.27). Catalysed by glucose-1-phosphate adenylyltransferase: glgC (HT578_05410).
* D-Glucose 1-phosphate <=> CDP-glucose. CTP + D-Glucose 1-phosphate <=> Diphosphate + CDP-glucose (R00956, EC 2.7.7.33). Catalysed by glucose-1-phosphate cytidylyltransferase: rfbF (HT578_04925).
* 1,4-beta-D-Xylan => D-Xylose. D-Xylose + 1,4-beta-D-Xylan <=> 1,4-beta-D-Xylan + H2O (R01433, EC 3.2.1.37). Catalysed by xylan 1,4-beta-xylosidase: HT578_19570.
* Arabinan => L-Arabinose. Arabinan + H2O <=> Arabinan + L-Arabinose (R01762, EC 3.2.1.55). Catalysed by alpha-L-arabinofuranosidase: HT578_07025.
* D-Mannose => D-Mannose 6-phosphate. Protein N(pi)-phospho-L-histidine + D-Mannose <=> Protein histidine + D-Mannose 6-phosphate (R02630, EC 2.7.1.191). Catalysed by mannose PTS system EIIA component: HT578_03465.
* D-Fructose => D-Fructose 6-phosphate. ATP + D-Fructose <=> ADP + D-Fructose 6-phosphate (R00760, EC 2.7.1.4). Catalysed by fructokinase: HT578_05650.

## Modules complete in this genome
* UDP-Glc biosynthesis, Glc => UDP-Glc (M00549)
* UDP-GlcNAc biosynthesis, prokaryotes, Fru-6P => UDP-GlcNAc (M00909)
* UDP-MurNAc biosynthesis, Fru-6P => UDP-MurNAc (M00995)
* UDP-GlcA/GalA biosynthesis, UDP-Glc => UDP-GlcA => UDP-GalA (M00999)
* GDP-D-Rha4N biosynthesis, Fru-6P => GDP-D-Rha4N (M01006)
* GDP-Man biosynthesis, Fru-6P => GDP-Man (M01000)
